MapMan bin: Protein modification > phosphorylation > TKL protein kinase superfamily > G-Lectin protein kinase families > protein kinase (SD-1)
Species: Oryza alta
Database: MapMan bin assignment (PLAZA 5.0)
Identifier: 18.4.1.24.1
Parent bin: Protein modification > phosphorylation > TKL protein kinase superfamily > G-Lectin protein kinase families

Genes assigned to this bin (50):
GWHGAZTO099027, GWHGAZTO027743, GWHGAZTO006366, GWHGAZTO008037, GWHGAZTO079223, GWHGAZTO029539, GWHGAZTO045650, GWHGAZTO029084, GWHGAZTO027744, GWHGAZTO031652, GWHGAZTO029540, GWHGAZTO010906, GWHGAZTO041184, GWHGAZTO052625, GWHGAZTO091966, GWHGAZTO090013, GWHGAZTO060451, GWHGAZTO031631, GWHGAZTO031665, GWHGAZTO079231, GWHGAZTO031664, GWHGAZTO029542, GWHGAZTO035592, GWHGAZTO029532, GWHGAZTO045652,
GWHGAZTO045715, GWHGAZTO079229, GWHGAZTO031655, GWHGAZTO031654, GWHGAZTO099037, GWHGAZTO028441, GWHGAZTO052615, GWHGAZTO045644, GWHGAZTO044480, GWHGAZTO099028, GWHGAZTO032894, GWHGAZTO044478, GWHGAZTO029526, GWHGAZTO052612, GWHGAZTO031636, GWHGAZTO057734, GWHGAZTO045638, GWHGAZTO052613, GWHGAZTO099036, GWHGAZTO044475, GWHGAZTO043196, GWHGAZTO058701, GWHGAZTO079227, GWHGAZTO031649, GWHGAZTO031667
